Thiamine metabolism - Paenibacillus macerans
KEGG pathway pmae00730
Organism: Paenibacillus macerans (Prokaryotes > Bacteria > Bacilli > Paenibacillus)
The steps and any description are KEGG's general ones. This genome's genes are matched to them by orthology.
Only part of this genome's gene assignments is listed here.
Class: Metabolism > Metabolism of cofactors and vitamins

## Thiamine salvage pathway, HMP/HET => TMP (module M00899, complete in this genome)
(1) 5-(2-Hydroxyethyl)-4-methylthiazole => 4-Methyl-5-(2-phosphooxyethyl)thiazole. ATP + 5-(2-Hydroxyethyl)-4-methylthiazole <=> ADP + 4-Methyl-5-(2-phosphooxyethyl)thiazole (R04448, EC 2.7.1.50). Catalysed by hydroxyethylthiazole kinase: thiM (LMZ02_24500).
(2) New starting compound: 4-Amino-5-hydroxymethyl-2-methylpyrimidine => 4-Amino-2-methyl-5-(phosphooxymethyl)pyrimidine. ATP + 4-Amino-5-hydroxymethyl-2-methylpyrimidine <=> ADP + 4-Amino-2-methyl-5-(phosphooxymethyl)pyrimidine (R03471, EC 2.7.1.49). Catalysed by hydroxymethylpyrimidine/phosphomethylpyrimidine kinase: thiD (LMZ02_24495).
(3) 4-Amino-2-methyl-5-(phosphooxymethyl)pyrimidine => 4-Amino-5-hydroxymethyl-2-methylpyrimidine diphosphate. ATP + 4-Amino-2-methyl-5-(phosphooxymethyl)pyrimidine <=> ADP + 4-Amino-5-hydroxymethyl-2-methylpyrimidine diphosphate (R04509, EC 2.7.4.7). Catalysed by hydroxymethylpyrimidine/phosphomethylpyrimidine kinase: thiD.
(4) 4-Amino-5-hydroxymethyl-2-methylpyrimidine diphosphate + 4-Methyl-5-(2-phosphooxyethyl)thiazole => Thiamin monophosphate. 4-Amino-5-hydroxymethyl-2-methylpyrimidine diphosphate + 4-Methyl-5-(2-phosphooxyethyl)thiazole <=> Diphosphate + Thiamin monophosphate (R03223, EC 2.5.1.3). Catalysed by thiamine-phosphate pyrophosphorylase: thiE (LMZ02_24490).

## Thiamine biosynthesis, prokaryotes, AIR (+ DXP/tyrosine) => TMP/TPP (module M00127, partly present)
(1) Sulfur-carrier protein => Adenylyl-[sulfur-carrier protein]. Reaction R07459.
(2) Adenylyl-[sulfur-carrier protein] => Thiocarboxy-[sulfur-carrier protein]. [Enzyme]-S-sulfanylcysteine + Adenylyl-[sulfur-carrier protein] + Reduced acceptor <=> AMP + Thiocarboxy-[sulfur-carrier protein] + [Enzyme]-cysteine + Acceptor (R07461, EC 2.8.1.4). Catalysed by tRNA uracil 4-sulfurtransferase: thiI (LMZ02_26435).
(3) New starting compound: L-Tyrosine => Iminoglycine. L-Tyrosine + S-Adenosyl-L-methionine + Reduced acceptor <=> Iminoglycine + 4-Cresol + 5'-Deoxyadenosine + L-Methionine + Acceptor (R10246, EC 4.1.99.19). Catalysed by 2-iminoacetate synthase: hydG (LMZ02_14935), thiH (LMZ02_26990).
(4) 1-Deoxy-D-xylulose 5-phosphate + Iminoglycine + Thiocarboxy-[sulfur-carrier protein] => 2-[(2R,5Z)-2-Carboxy-4-methylthiazol-5(2H)-ylidene]ethyl phosphate. 1-Deoxy-D-xylulose 5-phosphate + Iminoglycine + Thiocarboxy-[sulfur-carrier protein] <=> 2-[(2R,5Z)-2-Carboxy-4-methylthiazol-5(2H)-ylidene]ethyl phosphate + Sulfur-carrier protein + 2 H2O (R10247, EC 2.8.1.10). Catalysed by thiazole synthase: LMZ02_26985.
(5) 2-[(2R,5Z)-2-Carboxy-4-methylthiazol-5(2H)-ylidene]ethyl phosphate => 2-(2-Carboxy-4-methylthiazol-5-yl)ethyl phosphate. Reaction R09977.
(6) New starting compound: Aminoimidazole ribotide => 4-Amino-2-methyl-5-(phosphooxymethyl)pyrimidine. Reaction R03472.
(7) 4-Amino-2-methyl-5-(phosphooxymethyl)pyrimidine => 4-Amino-5-hydroxymethyl-2-methylpyrimidine diphosphate. Reaction R04509 (thiD), as in step 3 of module M00899.
(8) 4-Amino-5-hydroxymethyl-2-methylpyrimidine diphosphate + 2-(2-Carboxy-4-methylthiazol-5-yl)ethyl phosphate => Thiamin monophosphate. 4-Amino-5-hydroxymethyl-2-methylpyrimidine diphosphate + 2-(2-Carboxy-4-methylthiazol-5-yl)ethyl phosphate <=> Thiamin monophosphate + Diphosphate + CO2 (R10712, EC 2.5.1.3). Catalysed by thiamine-phosphate pyrophosphorylase: thiE.
(9) Thiamin monophosphate => Thiamin diphosphate. Reaction R00617.

## Further reactions
  Thiamin monophosphate => Thiamine. Thiamin monophosphate + H2O <=> Thiamine + Orthophosphate (R02135, EC 3.1.3.1, 3.1.3.100). Catalysed by alkaline phosphatase: LMZ02_08410, LMZ02_13175; ribosome biogenesis GTPase / thiamine phosphate phosphatase: rsgA (LMZ02_22965), rsgA (LMZ02_25635).
  Thiamine => Thiamin diphosphate. ATP + Thiamine <=> AMP + Thiamin diphosphate (R00619, EC 2.7.6.2). Catalysed by thiamine pyrophosphokinase: LMZ02_20355.
  Thiamin diphosphate => Thiamin monophosphate. Thiamin diphosphate + H2O <=> Thiamin monophosphate + Orthophosphate (R00615, EC 3.6.1.-). Catalysed by ribosome biogenesis GTPase / thiamine phosphate phosphatase: rsgA.
  Thiamine => 4-Amino-5-hydroxymethyl-2-methylpyrimidine + 5-(2-Hydroxyethyl)-4-methylthiazole. Thiamine + H2O <=> 4-Amino-5-hydroxymethyl-2-methylpyrimidine + 5-(2-Hydroxyethyl)-4-methylthiazole + H+ (R02133, EC 3.5.99.2). Catalysed by thiaminase (transcriptional activator TenA): tenA (LMZ02_24505).
  4-Amino-5-aminomethyl-2-methylpyrimidine => 4-Amino-5-hydroxymethyl-2-methylpyrimidine. 4-Amino-5-aminomethyl-2-methylpyrimidine + H2O <=> 4-Amino-5-hydroxymethyl-2-methylpyrimidine + Ammonia (R09993, EC 3.5.99.2). Catalysed by thiaminase (transcriptional activator TenA): tenA.
  D-Glyceraldehyde 3-phosphate + Pyruvate => 1-Deoxy-D-xylulose 5-phosphate. Pyruvate + D-Glyceraldehyde 3-phosphate <=> 1-Deoxy-D-xylulose 5-phosphate + CO2 (R05636, EC 2.2.1.7). Catalysed by 1-deoxy-D-xylulose-5-phosphate synthase: dxs (LMZ02_25165).
  [Enzyme]-cysteine + L-Cysteine => [Enzyme]-S-sulfanylcysteine. [Enzyme]-cysteine + L-Cysteine <=> [Enzyme]-S-sulfanylcysteine + L-Alanine (R07460, EC 2.8.1.7). Catalysed by cysteine desulfurase: LMZ02_26440, LMZ02_28925.

## Modules complete in this genome
  Thiamine salvage pathway, HMP/HET => TMP (M00899)
